Mannose type O-glycan biosynthesis - Corynebacterium pseudokroppenstedtii
KEGG pathway cpsk00515
Organism: Corynebacterium pseudokroppenstedtii (Prokaryotes > Bacteria > Actinomycetota > Corynebacterium)
Genes are placed on KEGG's reference pathway by orthology. The organism may not use every step.
Only part of this genome's gene assignments is listed here.
Class: Metabolism > Glycan biosynthesis and metabolism

## Reactions
* Dolichyl phosphate D-mannose + [Protein]-L-serine => (Man)1 (Ser/Thr)1. Dolichyl phosphate D-mannose + [Protein]-L-serine <=> Dolichyl phosphate + G13027 (R07620, EC 2.4.1.109). Catalysed by dolichyl-phosphate-mannose-protein mannosyltransferase: Q0N40_02915.
